Pathway: Cobalamin transport and metabolism - Coraliomargarita akajimensis
KEGG pathway caa04980
Organism: Coraliomargarita akajimensis (Prokaryotes > Bacteria > Verrucomicrobiota > Coraliomargarita)
Projected from a reference pathway through KEGG orthologs, so not all of it need apply to this organism.
Class: Organismal Systems > Digestive system

[Interactions and regulation (reference wiring, genes placed by orthology)]
- Caka_0803 [MMAB] activates Cob(II)alamin by binding.
- Cobamide coenzyme activates Caka_0801 [MUT]/Caka_0802 [MUT].
- Cobamide coenzyme binds Caka_0794 [MMAA].
- Caka_0794 [MMAA] binds Caka_0801 [MUT]/Caka_0802 [MUT].

[Genes]
- Caka_0803: ATP/cobalamin adenosyltransferase [K00798; EC 2.5.1.17]
- Caka_0794: LAO/AO transport system ATPase [K07588; EC 3.6.5.-]
- Caka_0801: methylmalonyl-CoA mutase, large subunit [K01847; EC 5.4.99.2]
- Caka_0802: methylmalonyl-CoA mutase, large subunit [K01847; EC 5.4.99.2]
- Caka_2142: methionine synthase [K00548; EC 2.1.1.13]
